A KEGG organism pathway
Organism: Streptomyces tirandamycinicus (Prokaryotes > Bacteria > Actinomycetota > Streptomyces)
Derived from the reference map by orthology, which does not show that the pathway is active here.

Reactions
* L-Tyrosine <=> 3-(4-Hydroxyphenyl)pyruvate. L-Tyrosine + 2-Oxoglutarate <=> 3-(4-Hydroxyphenyl)pyruvate + L-Glutamate (R00734, EC 2.6.1.1, 2.6.1.9). Catalysed by aspartate aminotransferase: DDW44_16535, DDW44_17890, DDW44_20585; histidinol-phosphate aminotransferase: DDW44_02685, DDW44_03515, hisC (DDW44_14815), hisC (DDW44_29230).
* Prephenate => 3-(4-Hydroxyphenyl)pyruvate. Prephenate + NAD+ <=> 3-(4-Hydroxyphenyl)pyruvate + CO2 + NADH + H+ (R01728, EC 1.3.1.12). Catalysed by prephenate dehydrogenase: DDW44_07135, DDW44_31420.

This pathway is Novobiocin biosynthesis - Streptomyces tirandamycinicus.
KEGG pathway stir00401
Class: Metabolism > Biosynthesis of other secondary metabolites
